Methionine and cysteine metabolism in Anaerobaculum hydrogeniformans OS1 ATCC BAA 1850
Subsystem of AGORA2 Anaerobaculum hydrogeniformans OS1 ATCC BAA 1850, a genome-scale metabolic model of Anaerobaculum hydrogeniformans OS1 ATCC BAA 1850, version 2.01. It holds 13 reactions and 16 genes.

reaction | equation | compartment | EC | gene rule | PMID
Adenosylhomocysteinase | S-Adenosyl-L-homocysteine + Water ⇌ Adenosine + L-homocysteine | cytosol | 3.3.1.1 | 592015.5.peg.2313 or 592015.5.peg.733 | -
O-Acetyl-L-homoserine acetate-lyase | O-Acetyl-L-homoserine + Reduced thioredoxin + thiosulfate(2-) ⇌ Acetate + proton + L-homocysteine + Sulfite + Oxidized thioredoxin | cytosol | 2.5.1.49 | 592015.5.peg.254 | -
cysteine synthase (Thiosulfate) | O-Acetyl-L-serine + Reduced thioredoxin + thiosulfate(2-) ⇌ Acetate + L-cysteine + proton + Sulfite + Oxidized thioredoxin | cytosol | 2.5.1.47 | 592015.5.peg.1335 or 592015.5.peg.2159 | -
Cysteine Desulfhydrase | L-cysteine + Water → Hydrogen sulfide + Ammonium + Pyruvate | cytosol | 4.4.1.1 | - | -
O-acetylhomoserine (thiol)-lyase | O-Acetyl-L-homoserine + Hydrogen sulfide → Acetate + proton + L-homocysteine | cytosol | 2.5.1.49 | 592015.5.254.peg | -
Cystathionine Beta-Synthase | L-homocysteine + L-serine → L-cystathionine + Water | cytosol | 4.2.1.22 | 592015.5.1335_5.peg or 592015.5.2159_5.peg | -
Methionine Synthase | 5-Methyltetrahydrofolate + L-homocysteine → proton + L-methionine + 5,6,7,8-Tetrahydrofolate | cytosol | 2.1.1.13 | 592015.5.258.peg | -
Methionine Adenosyltransferase | ATP + Water + L-methionine → S-Adenosyl-L-methionine + hydrogenphosphate + Diphosphate | cytosol | 2.5.1.6 | 592015.5.peg.1053 | -
cysteine synthase | O-Acetyl-L-serine + Hydrogen sulfide → Acetate + L-cysteine + proton | cytosol | 2.5.1.47 | 592015.5.1335_5.peg or 592015.5.2159_5.peg | -
O-succinylhomoserine lyase (H2S), irreversible | Hydrogen sulfide + O-Succinyl-L-homoserine → proton + L-homocysteine + Succinate | cytosol | 4.2.99.9 | 592015.5.peg.254 | -
homoserine O-trans-acetylase | Acetyl-CoA + L-homoserine ⇌ O-Acetyl-L-homoserine + Coenzyme A | cytosol | 2.3.1.31 | 592015.5.253.peg | -
Serine acetyltransferase (EC 2.3.1.30) | Acetyl-CoA + L-serine → O-Acetyl-L-serine + Coenzyme A | cytosol | 2.3.1.30 | 592015.5.2158_1.peg or 592015.5.2298_3.peg or 592015.5.568_3.peg | -
L-Serine Ammonia-Lyase Ec:4.3.1.17 | L-serine → Ammonium + Pyruvate | cytosol | 4.3.1.17 | 592015.5.peg.304 and 592015.5.peg.305 | -